# Protein homeostasis > ubiquitin-proteasome system > 26S proteasome > 20S core particle > alpha-type components > component alpha type-2

Organism: Micromonas commoda
Source: MapMan bin assignment (PLAZA 5.0)

Genes assigned to this bin (1):
- MCO09G299

Identifier: 19.2.5.1.1.2
Parent bin: Protein homeostasis > ubiquitin-proteasome system > 26S proteasome > 20S core particle > alpha-type components
